Organism: Burkholderia latens. Proteins placed by automatic annotation (unreviewed entries).

Member: thymidylate synthase (EC 2.1.1.45). Genes: thyA (F7R21_07840, A0A6H9T3I7)
  dUMP + (6R)-5,10-methylene-5,6,7,8-tetrahydrofolate = 7,8-dihydrofolate + dTMP [RHEA:12104]

Pathway: dTTP biosynthesis (pyrimidine metabolism) in Burkholderia latens.
